Generation of precursor metabolites and energy

Organism: Lolium perenne
Source: Plant Reactome R-LPR-2961031; GO: generation of precursor metabolites and energy (GO:0006091)

Inferred computationally, by protein orthology, from the curated rice pathway; names of forms and residue numbers follow that pathway's proteins.

Parent pathway: Metabolism and regulation
Sub-pathways:
- Mitochondrial pyruvate metabolism
- TCA cycle (plant)

Genes (sub-pathways included) (20): KYUSg_chr2.26316, KYUSg_chr2.4375, KYUSg_chr3.43058, KYUSg_contig_444.12, LOC127302967, LOC127307067, LOC127307326, LOC127307561, LOC127314355, LOC127314620, LOC127325714, LOC127326972, LOC127327740, LOC127331040, LOC127331311, LOC127332909, LOC127333761, LOC127333967, LOC127335267, LOC127343139